A KEGG organism pathway
Organism: Tunturiibacter empetritectus (Prokaryotes > Bacteria > Acidobacteriota > Tunturiibacter)
Derived from the reference map by orthology, which does not show that the pathway is active here.
Only part of this genome's gene assignments is listed here.

Reactions:
Daidzin => Daidzein. Daidzin + H2O <=> Daidzein + beta-D-Glucose (R13051, EC 3.2.1.21). Catalysed by beta-glucosidase: RBB75_00915, RBB75_04550; beta-glucosidase: RBB75_00815, RBB75_04400.
Genistin => Genistein. Genistin + H2O <=> Genistein + beta-D-Glucose (R13052, EC 3.2.1.21). Catalysed by beta-glucosidase: RBB75_00915, RBB75_04550; beta-glucosidase: RBB75_00815, RBB75_04400.
Isoquercitrin => Quercetin. Isoquercitrin + H2O <=> Quercetin + beta-D-Glucose (R13065, EC 3.2.1.21). Catalysed by beta-glucosidase: RBB75_00915, RBB75_04550; beta-glucosidase: RBB75_00815, RBB75_04400.
Naringenin 7-O-beta-D-glucoside => Naringenin. Naringenin 7-O-beta-D-glucoside + H2O <=> Naringenin + beta-D-Glucose (R13081, EC 3.2.1.21). Catalysed by beta-glucosidase: RBB75_00915, RBB75_04550; beta-glucosidase: RBB75_00815, RBB75_04400.

The pathway described above: Degradation of flavonoids - Tunturiibacter empetritectus
KEGG pathway temp00946
Class: Metabolism > Biosynthesis of other secondary metabolites
